One subsystem of EMBL GEMs Erwinia tracheiphila PSU 1, a genome-scale metabolic model of Erwinia tracheiphila PSU 1: 8 reactions and 3 genes.
The model file names no subsystems; reactions are grouped by the subsystem or pathway that their identifiers have in BiGG, VMH, KEGG or MetaCyc, so a group may be only a fragment of its pathway.

- FADH2 + O2 + 4-Hydroxyphenylacetate -> FAD + H2O + 3-4-Dihydroxyphenylacetate in the cytosol. 4 hydroxyphenylacetate 3 monooxygenase FADH2 (EC 1.14.14.9), encoded by WP_016189886.1.
- O2 + 3-4-Dihydroxyphenylacetate -> H+ + 2-Hydroxy-5-carboxymethylmuconate-Semialdehyde in the cytosol. 3 4 dihydroxyphenylacetate 2 3 dioxygenase (EC 1.13.11.15), no gene assigned.
- H2O + NAD+ + 2-Hydroxy-5-carboxymethylmuconate-Semialdehyde -> 2 H+ + NADH + 5-Carboxymethyl-2-hydroxymuconate in the cytosol. 4 carboxy 2 hydroxymuconate 6 semialdehyde dehydrogenase (EC 1.2.1.60), no gene assigned.
- 5-Carboxymethyl-2-hydroxymuconate -> 5-Carboxy-2-oxohept-3-enedioate in the cytosol. 5 carboxymethyl 2 hydroxymuconate delta isomerase (EC 5.3.3.10), encoded by WP_016191575.1.
- H+ + 5-Carboxy-2-oxohept-3-enedioate -> CO2 + 2-Hydroxyhepta-2-4-dienedioate in the cytosol. 5 carboxy 2 oxohept 3 enedioate decarboxylation, encoded by WP_016192460.1.
- H2O + 2-Hydroxyhepta-2-4-dienedioate -> 4-Hydroxy-2-ketopimelate in the cytosol. 2hh24dd hydratase, no gene assigned.
- 4-Hydroxy-2-ketopimelate -> Pyruvate + Succinic semialdehyde in the cytosol. 4h2kpi Lyase (EC 4.1.2.52), no gene assigned.
- H+ + NADH + O2 + 4-Hydroxyphenylacetate -> H2O + NAD+ + 3-4-Dihydroxyphenylacetate in the cytosol. 4 hydroxyphenylacetate 3 monooxygenase nadh (EC 1.14.14.9), encoded by WP_016189886.1.

Subsystem: 4 hydroxyphenylacetate catabolism